EMBL GEMs Pilibacter termitis ATCC BAA 1030: Nucleotide Salvage Pathway
Organism: Pilibacter termitis ATCC BAA 1030
75 reactions and 32 genes.
The model file names no subsystems; reactions are grouped by the subsystem or pathway that their identifiers have in BiGG, VMH, KEGG or MetaCyc, so a group may be only a fragment of its pathway.

reaction | equation | compartment | EC | gene rule | PMID
ADK1: Adenylate kinase | AMP + ATP <=> 2 ADP | cytosol | 2.7.4.3 | WP_078807748.1 | -
ATPHs: ATP amine hydrolysis (spontaneous) | ATP + H+ + H2O => ITP + Ammonium | cytosol | 3.5.4.18 | none (spontaneous) | -
NTP10: Nucleoside-triphosphatase (ITP) | H2O + ITP => H+ + IDP + Phosphate | cytosol | 3.6.1.5 | WP_078807895.1 | -
NTPP9: Nucleoside triphosphate pyrophosphorylase (itp) | H2O + ITP => H+ + IMP + Diphosphate | cytosol | 3.6.1.8 | WP_078808163.1 | -
CSND: Cytosine deaminase | Cytosine + H+ + H2O => Ammonium + Uracil | cytosol | 3.5.4.1 | WP_078808095.1 | -
DURIPP: Deoxyuridine phosphorylase | Deoxyuridine + Phosphate <=> 2-Deoxy-D-ribose 1-phosphate + Uracil | cytosol | 2.4.2.4 | WP_078806721.1 or WP_078806722.1 or WP_078807025.1 | -
PUNP2: Purine-nucleoside phosphorylase (Deoxyadenosine) | Deoxyadenosine + Phosphate <=> 2-Deoxy-D-ribose 1-phosphate + Adenine | cytosol | 2.4.2.1 | WP_078806721.1 or WP_078806722.1 | -
PUNP4: Purine-nucleoside phosphorylase (Deoxyguanosine) | Deoxyguanosine + Phosphate <=> 2-Deoxy-D-ribose 1-phosphate + Guanine | cytosol | 2.4.2.4 | WP_078806721.1 or WP_078806722.1 | -
PUNP6: Purine-nucleoside phosphorylase (Deoxyinosine) | Deoxyinosine + Phosphate <=> 2-Deoxy-D-ribose 1-phosphate + Hypoxanthine | cytosol | 2.4.2.4 | WP_078806721.1 or WP_078806722.1 | -
TMDPP: Thymidine phosphorylase | Phosphate + Thymidine <=> 2-Deoxy-D-ribose 1-phosphate + Thymine | cytosol | 2.4.2.4 | WP_078807025.1 | -
HXPRT: Hypoxanthine phosphoribosyltransferase (Hypoxanthine) | Hypoxanthine + 5-Phospho-alpha-D-ribose 1-diphosphate => IMP + Diphosphate | cytosol | 2.4.2.8 | WP_078806972.1 | -
PUNP5: Purine-nucleoside phosphorylase (Inosine) | Inosine + Phosphate <=> Hypoxanthine + Alpha-D-Ribose 1-phosphate | cytosol | 2.4.2.15 | WP_078806721.1 or WP_078806722.1 | -
PUNP1: Purine-nucleoside phosphorylase (Adenosine) | Adenosine + Phosphate <=> Adenine + Alpha-D-Ribose 1-phosphate | cytosol | 2.4.2.1 | WP_078806721.1 or WP_078806722.1 | -
ADPT: Adenine phosphoribosyltransferase | Adenine + 5-Phospho-alpha-D-ribose 1-diphosphate => AMP + Diphosphate | cytosol | 2.4.2.8 | WP_078806037.1 or WP_078808173.1 | -
PUNP3: Purine-nucleoside phosphorylase (Guanosine) | Guanosine + Phosphate <=> Guanine + Alpha-D-Ribose 1-phosphate | cytosol | 2.4.2.15 | WP_078806721.1 or WP_078806722.1 | -
GUAPRT: Guanine phosphoribosyltransferase | Guanine + 5-Phospho-alpha-D-ribose 1-diphosphate => GMP + Diphosphate | cytosol | 2.4.2.8 | WP_078806037.1 or WP_078806972.1 or WP_078808173.1 | -
GK1: Guanylate kinase (GMP:ATP) | ATP + GMP <=> ADP + GDP | cytosol | 2.7.4.8 | WP_078807888.1 | -
NTD9: 5'-nucleotidase (GMP) | GMP + H2O => Guanosine + Phosphate | cytosol | 3.1.3.5 | WP_078806628.1 | -
PUNP7: Purine-nucleoside phosphorylase (Xanthosine) | Phosphate + Xanthosine <=> Alpha-D-Ribose 1-phosphate + Xanthine | cytosol | 2.4.2.1 | WP_078806721.1 or WP_078806722.1 | -
PYNP2r: Pyrimidine-nucleoside phosphorylase (uracil) | Phosphate + Uridine <=> Alpha-D-Ribose 1-phosphate + Uracil | cytosol | 2.4.2.3 | WP_078807025.1 | -
UPPRT: Uracil phosphoribosyltransferase | 5-Phospho-alpha-D-ribose 1-diphosphate + Uracil => Diphosphate + UMP | cytosol | 2.4.2.9 | WP_078806196.1 or WP_078806476.1 | -
NTD2: 5'-nucleotidase (UMP) | H2O + UMP => Phosphate + Uridine | cytosol | 3.1.3.5 | WP_078806628.1 or WP_078807975.1 | -
URIK1: Uridine kinase  ATPUridine | ATP + Uridine => ADP + H+ + UMP | cytosol | 2.7.1.48 | WP_078807976.1 | -
UMPK: UMP kinase | ATP + UMP <=> ADP + UDP | cytosol | 2.7.4.4 | WP_078807243.1 or WP_078807985.1 | -
URIK2: Uridine kinase (GTP:Uridine) | GTP + Uridine => GDP + H+ + UMP | cytosol | 2.7.1.48 | WP_078807976.1 | -
XPPT: Xanthine phosphoribosyltransferase | 5-Phospho-alpha-D-ribose 1-diphosphate + Xanthine => Diphosphate + Xanthosine 5'-phosphate | cytosol | 2.4.2.8 | WP_078808173.1 | -
NTD10: 5'-nucleotidase (XMP) | H2O + Xanthosine 5'-phosphate => Phosphate + Xanthosine | cytosol | 3.1.3.5 | WP_078806628.1 | -
CYTK1: Cytidylate kinase (CMP) | ATP + CMP <=> ADP + CDP | cytosol | 2.7.4.25 | WP_078807243.1 | -
NDPK3: Nucleoside-diphosphate kinase (ATP:CDP) | ATP + CDP <=> ADP + CTP | cytosol | 2.7.4.6 | WP_078806599.1 | -
NTP5: Nucleoside-triphosphatase (CTP) | CTP + H2O => CDP + H+ + Phosphate | cytosol | 3.6.1.5 | WP_078807895.1 | -
RNDR3: Ribonucleoside-diphosphate reductase (CDP) | CDP + Reduced thioredoxin => DCDP + H2O + Oxidized thioredoxin | cytosol | 1.17.4.1 | WP_078806220.1 or (WP_078806260.1 and WP_078806261.1) | -
CYTK2: Cytidylate kinase (dCMP) | ATP + DCMP <=> ADP + DCDP | cytosol | 2.7.4.25 | WP_078807243.1 | -
NDPK7: Nucleoside-diphosphate kinase (ATP:dCDP) | ATP + DCDP <=> ADP + DCTP | cytosol | 2.7.4.6 | WP_078806599.1 | -
NTPP3: Nucleoside triphosphate pyrophosphorylase (dctp) | DCTP + H2O => DCMP + H+ + Diphosphate | cytosol | 3.6.1.65 | WP_078806643.1 | -
NTD3: 5'-nucleotidase (dCMP) | DCMP + H2O => Deoxycytidine + Phosphate | cytosol | 3.1.3.89 | WP_078806628.1 | -
DCYTD: Deoxycytidine deaminase | Deoxycytidine + H+ + H2O => Deoxyuridine + Ammonium | cytosol | 3.5.4.5 | WP_078807023.1 | -
DURIK1: Deoxyuridine kinase (ATP:Deoxyuridine) | ATP + Deoxyuridine => ADP + DUMP + H+ | cytosol | 2.7.1.21 | WP_078806099.1 | -
NTD1: 5'-nucleotidase (dUMP) | DUMP + H2O => Deoxyuridine + Phosphate | cytosol | 3.1.3.89 | WP_078806628.1 or WP_078807975.1 | -
TMDS: Thymidylate synthase | DUMP + 5,10-Methylenetetrahydrofolate => 7,8-Dihydrofolate + DTMP | cytosol | 2.1.1.45 | WP_078806907.1 | -
DTMPK: DTMP kinase | ATP + DTMP <=> ADP + DTDP | cytosol | 2.7.4.9 | WP_078807662.1 | -
NDPK4: Nucleoside-diphosphate kinase (ATP:dTDP) | ATP + DTDP <=> ADP + DTTP | cytosol | 2.7.4.6 | WP_078806599.1 | -
NTD5: 5'-nucleotidase (dTMP) | DTMP + H2O => Phosphate + Thymidine | cytosol | 3.1.3.89 | WP_078806628.1 or WP_078807975.1 | -
TMDK1: Thymidine kinase (ATP:thymidine) | ATP + Thymidine => ADP + DTMP + H+ | cytosol | 2.7.1.21 | WP_078806099.1 | -
URIDK2r: Uridylate kinase (dUMP) | ATP + DUMP <=> ADP + DUDP | cytosol | 2.7.4.9 | WP_078807243.1 or WP_078807662.1 or WP_078807985.1 | -
NDPK6: Nucleoside-diphosphate kinase (ATP:dUDP) | ATP + DUDP <=> ADP + DUTP | cytosol | 2.7.4.6 | WP_078806599.1 | -
DUTPDP: DUTP diphosphatase | DUTP + H2O => DUMP + H+ + Diphosphate | cytosol | 3.6.1.23 | WP_078806006.1 | -
NTPP4: Nucleoside triphosphate pyrophosphorylase (ctp) | CTP + H2O => CMP + H+ + Diphosphate | cytosol | 3.6.1.8 | WP_078806643.1 | -
RNTR3: Ribonucleoside triphosphate reductase  CTP | CTP + Reduced thioredoxin => DCTP + H2O + Oxidized thioredoxin | cytosol | 1.17.4.2 | WP_078807839.1 | -
DADK: Deoxyadenylate kinase | ATP + DAMP <=> ADP + DADP | cytosol | 2.7.4.3 | WP_078807228.1 or WP_078807748.1 | -
NDPK8: Nucleoside-diphosphate kinase (ATP:dADP) | ATP + DADP <=> ADP + DATP | cytosol | 2.7.4.6 | WP_078806599.1 | -
GTPHs: GTP amine hydrolysis (spontaneous) | GTP + H+ + H2O => Ammonium + XTP | cytosol | - | none (spontaneous) | -
NTPP11: Nucleoside triphosphate pyrophosphorylase (xtp) | H2O + XTP => H+ + Diphosphate + Xanthosine 5'-phosphate | cytosol | 3.6.1.66 | WP_078808163.1 | -
NDPK1: Nucleoside-diphosphate kinase (ATP:GDP) | ATP + GDP <=> ADP + GTP | cytosol | 2.7.4.6 | WP_078806599.1 | -
NDPK2: Nucleoside-diphosphate kinase (ATP:UDP) | ATP + UDP <=> ADP + UTP | cytosol | 2.7.4.6 | WP_078806599.1 | -
RNTR4: Ribonucleoside triphosphate reductase  UTP | Reduced thioredoxin + UTP => DUTP + H2O + Oxidized thioredoxin | cytosol | 1.17.4.2 | WP_078807839.1 | -
NNATr: Nicotinate-nucleotide adenylyltransferase | ATP + H+ + Nicotinate D-ribonucleotide <=> Deamino-NAD+ + Diphosphate | cytosol | 2.7.7.18 | WP_078806367.1 | -
NTD4: 5'-nucleotidase (CMP) | CMP + H2O => Cytidine + Phosphate | cytosol | 3.1.3.91 | WP_078806628.1 | -
CYTD: Cytidine deaminase | Cytidine + H+ + H2O => Ammonium + Uridine | cytosol | 3.5.4.5 | WP_078807023.1 | -
CYTDK1: ATP:cytidine 5'-phosphotransferase | ATP + Cytidine => ADP + CMP + H+ | cytosol | 2.7.1.48 | WP_078807976.1 | -
CYTDK2: Cytidine kinase (GTP) | Cytidine + GTP => CMP + GDP + H+ | cytosol | 2.7.1.48 | WP_078807976.1 | -
NTD6: 5'-nucleotidase (dAMP) | DAMP + H2O => Deoxyadenosine + Phosphate | cytosol | 3.1.3.89 | WP_078806628.1 | -
DADA: Deoxyadenosine deaminase | Deoxyadenosine + H+ + H2O => Deoxyinosine + Ammonium | cytosol | 3.5.4.4 | WP_078807026.1 | -
NTD7: 5'-nucleotidase (AMP) | AMP + H2O => Adenosine + Phosphate | cytosol | 3.1.3.5 | WP_078806628.1 | -
ADA: Adenosine deaminase | Adenosine + H+ + H2O => Inosine + Ammonium | cytosol | 3.5.4.4 | WP_078807026.1 | -
NTP3: Nucleoside-triphosphatase (GTP) | GTP + H2O => GDP + H+ + Phosphate | cytosol | 3.6.5.6 | WP_078807895.1 | -
NTPP2: Nucleoside triphosphate pyrophosphorylase (gtp) | GTP + H2O => GMP + H+ + Diphosphate | cytosol | 3.6.1.8 | WP_078806643.1 | -
RNDR1: Ribonucleoside-diphosphate reductase (ADP) | ADP + Reduced thioredoxin => DADP + H2O + Oxidized thioredoxin | cytosol | 1.17.4.1 | WP_078806220.1 | -
RNDR2: Ribonucleoside-diphosphate reductase (GDP) | GDP + Reduced thioredoxin => DGDP + H2O + Oxidized thioredoxin | cytosol | 1.17.4.1 | WP_078806220.1 or (WP_078806260.1 and WP_078806261.1) | -
DGK1: Deoxyguanylate kinase (dGMP:ATP) | ATP + DGMP <=> ADP + DGDP | cytosol | 2.7.4.8 | WP_078807888.1 | -
NDPK5: Nucleoside-diphosphate kinase (ATP:dGDP) | ATP + DGDP <=> ADP + DGTP | cytosol | 2.7.4.6 | WP_078806599.1 | -
NTPP1: Nucleoside triphosphate pyrophosphorylase (dgtp) | DGTP + H2O => DGMP + H+ + Diphosphate | cytosol | 3.6.1.19 | WP_078806643.1 | -
NTD8: 5'-nucleotidase (dGMP) | DGMP + H2O => Deoxyguanosine + Phosphate | cytosol | 3.1.3.89 | WP_078806628.1 | -
RNDR4: Ribonucleoside-diphosphate reductase (UDP) | Reduced thioredoxin + UDP => DUDP + H2O + Oxidized thioredoxin | cytosol | 1.17.4.1 | WP_078806220.1 | -
RNTR1: Ribonucleoside triphosphate reductase  ATP | ATP + Reduced thioredoxin => DATP + H2O + Oxidized thioredoxin | cytosol | 1.17.4.2 | WP_078807839.1 | -
RNTR2: Ribonucleoside triphosphate reductase  GTP | GTP + Reduced thioredoxin => DGTP + H2O + Oxidized thioredoxin | cytosol | 1.17.4.2 | WP_078807839.1 | -

Genes: WP_078807026.1, WP_078807748.1, WP_078806037.1, WP_078808173.1, WP_078808095.1, WP_078807023.1, WP_078807976.1, WP_078807243.1, WP_078807228.1, WP_078807888.1, WP_078807662.1, WP_078806099.1, WP_078806721.1, WP_078806722.1, WP_078807025.1, WP_078806006.1, WP_078806972.1, WP_078806599.1, WP_078806367.1, WP_078806628.1, WP_078807975.1, WP_078807895.1, WP_078806643.1, WP_078808163.1, WP_078806220.1, WP_078806260.1, WP_078806261.1, WP_078807839.1, WP_078806907.1, WP_078807985.1, WP_078806196.1, WP_078806476.1